pAo_NRRL_5592 (panAsp-GEM): Methionine metabolism
Organism: Aspergillus oryzae
14 reactions and 20 genes.

reaction | equation | compartment | EC | gene rule | PMID
Homoserine O-acetyltransferase | acetyl-CoA + L-homoserine <-> CoA + O-acetyl-L-homoserine | cytoplasm | 2.3.1.31 | cluster_2573 or cluster_2645 or cluster_442 | -
O-acetylhomoserine (thiol)-lyase | H2S + O-acetyl-L-homoserine -> acetate + L-homocysteine | cytoplasm | 2.5.1.49 | cluster_9131 | -
5-methyltetrahydropteroyltriglutamate - homocysteine S-methyltransferase | L-homocysteine + 5-methyltetrahydropteroyltri-L-glutamate -> L-methionine + tetrahydropteroyltri-L-glutamate | cytoplasm | 2.1.1.14 | cluster_10649 or cluster_3643 | -
S-adenosylmethionine synthetase | ATP + L-methionine + H2O -> phosphate + diphosphate + S-adenosyl-L-methionine | cytoplasm | 2.5.1.6 | cluster_8270 | -
Diphthine synthase | 2-(3-amino-3-carboxypropyl)-L-histidine + S-adenosyl-L-methionine -> 2-[3-carboxy-3-(methylammonio)propyl]-L-histidine + S-adenosyl-L-homocysteine | cytoplasm | 2.1.1.98 | cluster_14007 | -
Adenosylhomocysteinase | S-adenosyl-L-homocysteine + H2O -> adenosine + L-homocysteine | cytoplasm | 3.3.1.1 | cluster_9478 | -
5-methyltetrahydropteroyltriglutamate - homocysteine S-methyltransferase | L-homocysteine + 5-methyltetrahydrofolate -> L-methionine + tetrahydrofolate | cytoplasm | 2.1.1.13 | cluster_10649 or cluster_3643 | -
Methionyl-tRNA synthetase | ATP + L-methionine + transfer RNA -> AMP + L-methionyl-tRNA(Met) + diphosphate | cytoplasm | 6.1.1.10 | cluster_6256 | -
Homocysteine S-methyltransferase | L-homocysteine + S-adenosyl-L-methionine -> L-methionine + S-adenosyl-L-homocysteine | cytoplasm | 2.1.1.10 | cluster_2648 | -
S-methyl-5-thioadenosine phosphorylase | 5'-S-methyl-5'-thioadenosine + phosphate -> S-methyl-5-thio-D-ribose 1-phosphate + adenine | cytoplasm | 2.4.2.28 | cluster_3317 | -
Cystathionine gamma-synthase | L-cysteine + O-phospho-L-homoserine -> L-cystathionine + succinate | cytoplasm | 2.5.1.48 | cluster_171 or cluster_6076 | -
cystathionine beta-lyase | H2O + L-cystathionine -> L-homocysteine + NH3 + pyruvate | cytoplasm | 4.4.1.8 | cluster_10793 or cluster_3176 or cluster_604 or cluster_6963 | -
Cystathionine gamma-lyase | L-cystathionine + H2O -> L-cysteine + NH3 + 2-oxobutanoate | cytoplasm | 4.4.1.1 | cluster_10400 or cluster_4211 | -
Cystathionine gamma-synthase | L-cysteine + O-succinyl-L-homoserine -> L-cystathionine + succinate | cytoplasm | 2.5.1.48 | cluster_171 or cluster_6076 | -

Genes: cluster_171, cluster_6076, cluster_10793, cluster_3176, cluster_604, cluster_6963, cluster_10649, cluster_3643, cluster_8270, cluster_9478, cluster_2573, cluster_2645, cluster_442, cluster_9131, cluster_14007, cluster_10400, cluster_4211, cluster_2648, cluster_3317, cluster_6256